MapMan bin: RNA processing > pre-mRNA splicing > U2-type-intron-specific major spliceosome > U2 small nuclear ribonucleoprotein particle (snRNP) > splicing factor 3B complex > component SF3B3
Species: Vanilla planifolia
Database: MapMan bin assignment (PLAZA 5.0)
Identifier: 16.2.1.2.4.3
Parent bin: RNA processing > pre-mRNA splicing > U2-type-intron-specific major spliceosome > U2 small nuclear ribonucleoprotein particle (snRNP) > splicing factor 3B complex

Genes assigned to this bin (3):
- HPP92_016709
- HPP92_016710
- HPP92_027161
